Target: Gsta2
Organism: Mus musculus (translated from human by orthology)
Evidence: text mining, prediction, high-throughput screens or automatic expansion of pathway diagrams; not curated as such by hand
Identifier: P10648
Protein name: Glutathione S-transferase A2

Text-mined or predicted regulation:
- Cebpb (CCAAT/enhancer-binding protein beta) induces transcription of Gsta2 [ExTRI; PMID 12509401, 12663507, 19255944]
- Cebpg (CCAAT/enhancer-binding protein gamma) induces transcription of Gsta2 [ExTRI; PMID 12509401, 12601366, 12663507]
- Ncor2 represses transcription of Gsta2 [GEREDB; PMID 15870285]
- Nr3c1 (Glucocorticoid receptor) represses transcription of Gsta2 [GEREDB; PMID 11502894]
- Tp53 (Cellular tumor antigen p53) represses transcription of Gsta2 [GEREDB; PMID 17077087]
- Zfp384 induces transcription of Gsta2 [ExTRI; PMID 14561216]
- Transcription factors without a cited paper, each regulates transcription of Gsta2: Cebpa, Ctcf, E2f1, Egr1, Ets1, Fos, Gata2, Gata3, Mitf, Sox2, Stat1, Tfap2c [PAZAR, DoRothEA confidence D]; Foxa1, Hnf4a [ARACNe-GTEx, PAZAR, DoRothEA confidence D]; Maff, Mafk [ENCODE-proximal]